RAMP1: predicted functional interactions
Reactome functional interaction network. Organism: Homo sapiens.

- RAMP1 has a predicted functional interaction (classifier score) with ADM (0.89).